# Cell wall organisation > Casparian strip formation > lignin polymerization scaffold protein (CASP)

Organism: Carpinus fangiana
Source: MapMan bin assignment (PLAZA 5.0)

Genes assigned to this bin (3):
- Cfa007579
- Cfa008961
- Cfa016648

Identifier: 21.10.3
Parent bin: Cell wall organisation > Casparian strip formation
